EMBL GEMs Amphibacillus sediminis NBRC 103570: Histidine metabolism
Organism: Amphibacillus sediminis NBRC 103570
10 reactions and 9 genes.
The model file names no subsystems; reactions are grouped by the subsystem or pathway that their identifiers have in BiGG, VMH, KEGG or MetaCyc, so a group may be only a fragment of its pathway.

1. Allantoate amidinohydrolase  reversible (ALLTAHr), EC 3.5.3.4
   Allantoate + H2O ⇌ (-)-Ureidoglycolate + Urea  (cytosol)

2. Histidinol-phosphatase (HISTP), EC 3.1.3.15
   H2O + L-Histidinol phosphate → L-Histidinol + Phosphate  (cytosol)
   Genes: WP_067844263.1

3. Histidinol dehydrogenase (HISTD), EC 1.1.1.23
   H2O + L-Histidinol + 2 NAD+ → 3 H+ + L-Histidine + 2 NADH  (cytosol)
   Genes: WP_067844255.1

4. Phosphoribosylpyrophosphate synthetase (PRPPS), EC 2.7.6.1
   ATP + Alpha-D-Ribose 5-phosphate ⇌ AMP + H+ + 5-Phospho-alpha-D-ribose 1-diphosphate  (cytosol)
   Genes: WP_067841279.1

5. ATP phosphoribosyltransferase (ATPPRT), EC 2.4.2.17
   ATP + 5-Phospho-alpha-D-ribose 1-diphosphate → Diphosphate + 1-(5-Phosphoribosyl)-ATP  (cytosol)
   Genes: WP_067844258.1

6. Phosphoribosyl-ATP pyrophosphatase (PRATPP), EC 3.6.1.31
   H2O + 1-(5-Phosphoribosyl)-ATP → H+ + Diphosphate + 1-(5-Phosphoribosyl)-AMP  (cytosol)
   Genes: WP_067844242.1

7. Phosphoribosyl-AMP cyclohydrolase (PRAMPC), EC 3.5.4.19
   H2O + 1-(5-Phosphoribosyl)-AMP → 1-(5-Phosphoribosyl)-5-[(5-phosphoribosylamino)methylideneamino]imidazole-4-carboxamide  (cytosol)
   Genes: WP_067844242.1

8. 1-(5-phosphoribosyl)-5-[(5-phosphoribosylamino)methylideneamino)imidazole-4-carboxamide isomerase (PRMICI), EC 5.3.1.16
   1-(5-Phosphoribosyl)-5-[(5-phosphoribosylamino)methylideneamino]imidazole-4-carboxamide ⇌ 5-[(5-phospho-1-deoxyribulos-1-ylamino)methylideneamino]-1-(5-phosphoribosyl)imidazole-4-carboxamide  (cytosol)
   Genes: WP_067844246.1

9. Imidazole-glycerol-3-phosphate synthase (IG3PS), EC 4.1.3.-
   L-Glutamine + 5-[(5-phospho-1-deoxyribulos-1-ylamino)methylideneamino]-1-(5-phosphoribosyl)imidazole-4-carboxamide → 5-Amino-1-(5-Phospho-D-ribosyl)imidazole-4-carboxamide + D-erythro-1-(Imidazol-4-yl)glycerol 3-phosphate + L-Glutamate + H+  (cytosol)
   Genes: WP_067844244.1 or (WP_067844244.1 and WP_067844249.1)

10. Imidazoleglycerol-phosphate dehydratase (IGPDH), EC 4.2.1.19
   D-erythro-1-(Imidazol-4-yl)glycerol 3-phosphate → H2O + 3-(Imidazol-4-yl)-2-oxopropyl phosphate  (cytosol)
   Genes: WP_067844252.1